Trehalose biosynthesis in Corynebacterium imitans

Class: Glycan biosynthesis. Proteins placed by automatic annotation (unreviewed entries).

Other members. Genes: CIMIT_08035 (A0A076NKB3)
